Organism: Saccharomyces arboricola H-6. Proteins placed by automatic annotation (unreviewed entries).

Member: pyridoxal 5'-phosphate synthase (glutamine hydrolyzing) (EC 4.3.3.6). Genes: SU7_2553 (J8PJS8)
  aldehydo-D-ribose 5-phosphate + D-glyceraldehyde 3-phosphate + L-glutamine = pyridoxal 5'-phosphate + L-glutamate + phosphate + 3 H2O + H(+) [RHEA:31507]

Pathway: pyridoxal 5'-phosphate biosynthesis (cofactor biosynthesis) in Saccharomyces arboricola H-6.
